2-deoxy-D-ribose 1-phosphate degradation in Zapornia atra

Class: Carbohydrate degradation. Proteins placed by automatic annotation (unreviewed entries).

Sub-pathway: D-glyceraldehyde 3-phosphate and acetaldehyde from 2-deoxy-alpha-D-ribose 1-phosphate
Step 2 of 2: deoxyribose-phosphate aldolase (EC 4.1.2.4). Genes: Dera (ZAPATR_R03645, A0A7L3F7Y2)
  2-deoxy-D-ribose 5-phosphate = D-glyceraldehyde 3-phosphate + acetaldehyde [RHEA:12821]
